# Starch and sucrose metabolism - Nautilia profundicola
KEGG pathway nam00500
Organism: Nautilia profundicola (Prokaryotes > Bacteria > Campylobacterota > Nautilia)
Genes are placed on KEGG's reference pathway by orthology. The organism may not use every step.
Class: Metabolism > Carbohydrate metabolism

Reactions:
* D-Glucose 1-phosphate => UDP-glucose. UTP + D-Glucose 1-phosphate <=> Diphosphate + UDP-glucose (R00289, EC 2.7.7.9). Catalysed by UTP--glucose-1-phosphate uridylyltransferase: galU (NAMH_1586).
* D-Glucose 1-phosphate <=> D-Glucose 6-phosphate (R08639, EC 5.4.2.2). Catalysed by phosphomannomutase / phosphoglucomutase: NAMH_1240.
* D-Glucose 6-phosphate <=> D-Fructose 6-phosphate (R00771, EC 5.3.1.9). Catalysed by glucose-6-phosphate isomerase: pgi (NAMH_0611).
